Pathway: Glycerolipid metabolism - Haliangium ochraceum
KEGG pathway hoh00561
Organism: Haliangium ochraceum (Prokaryotes > Bacteria > Myxococcota > Haliangium)
Projected from a reference pathway through KEGG orthologs, so not all of it need apply to this organism.
Class: Metabolism > Lipid metabolism

## Acylglycerol degradation (module M00098, complete in this genome)
Step 1: Triacylglycerol => 1,2-Diacyl-sn-glycerol. Triacylglycerol + H2O <=> 1,2-Diacyl-sn-glycerol + Fatty acid (R02250, EC 3.1.1.3). Catalysed by triacylglycerol lipase: Hoch_4120, Hoch_6671.
Step 2: 1,2-Diacyl-sn-glycerol => 1-Acylglycerol. 1,2-Diacyl-sn-glycerol + H2O <=> 1-Acylglycerol + Fatty acid (R02687, EC 3.1.1.3). Catalysed by triacylglycerol lipase: Hoch_4120, Hoch_6671.
Step 3: 1-Acylglycerol => Glycerol. 1-Acylglycerol + H2O <=> Glycerol + Fatty acid (R01351, EC 3.1.1.23). Catalysed by acylglycerol lipase: Hoch_1698.

## Further reactions
* sn-Glycerol 3-phosphate => 1-Acyl-sn-glycerol 3-phosphate. sn-Glycerol 3-phosphate + Acyl-CoA <=> 1-Acyl-sn-glycerol 3-phosphate + CoA (R00851, EC 2.3.1.15). Catalysed by glycerol-3-phosphate O-acyltransferase: Hoch_3150.
* 1-Acyl-sn-glycerol 3-phosphate => Phosphatidate. Phosphatidate + CoA <=> 1-Acyl-sn-glycerol 3-phosphate + Acyl-CoA (R02241, EC 2.3.1.51). Catalysed by 1-acyl-sn-glycerol-3-phosphate acyltransferase: Hoch_0084, Hoch_1923.
* Glycerol => sn-Glycerol 3-phosphate. ATP + Glycerol <=> ADP + sn-Glycerol 3-phosphate (R00847, EC 2.7.1.30). Catalysed by glycerol kinase: Hoch_0291.
* Acyl phosphate + sn-Glycerol 3-phosphate => 1-Acyl-sn-glycerol 3-phosphate. Acyl phosphate + sn-Glycerol 3-phosphate <=> 1-Acyl-sn-glycerol 3-phosphate + Orthophosphate (R12241, EC 2.3.1.275). Catalysed by acyl phosphate:glycerol-3-phosphate acyltransferase: Hoch_6612.
* Digalactosyl-diacylglycerol => 1,2-Diacyl-3-beta-D-galactosyl-sn-glycerol. Digalactosyl-diacylglycerol + H2O <=> 1,2-Diacyl-3-beta-D-galactosyl-sn-glycerol + D-Galactose (R04470, EC 3.2.1.22). Catalysed by alpha-galactosidase: Hoch_1987.
* D-Glycerate => 2-Phospho-D-glycerate. D-Glycerate + ATP <=> 2-Phospho-D-glycerate + ADP (R08572, EC 2.7.1.165). Catalysed by glycerate 2-kinase: Hoch_2496, Hoch_4287.
* Acyl-[acyl-carrier protein] => Acyl phosphate. Acyl-[acyl-carrier protein] + Orthophosphate <=> Acyl phosphate + Acyl-carrier protein (R12240, EC 2.3.1.274). Catalysed by phosphate acyltransferase: Hoch_1891, Hoch_4042.

## Modules complete in this genome
* Acylglycerol degradation (M00098)
